One subsystem of KBase model GCF_001708485.1, a genome-scale metabolic model of Pseudomonas lurida: 14 reactions and 15 genes.
The model file names no subsystems; reactions are grouped by the subsystem or pathway that their identifiers have in BiGG, VMH, KEGG or MetaCyc, so a group may be only a fragment of its pathway.

1. NADPH:NAD+ oxidoreductase (B-specific), EC 1.6.1.1, 1.6.1.2, 1.6.1.3
   NAD + NADPH ⇌ NADH + NADP  (cytosol)
   Genes: A7318_RS06995 or (A7318_RS27975 and A7318_RS27970) or A7318_RS27965

2. ATP:NAD+ 2'-phosphotransferase, EC 2.7.1.23
   ATP + NAD ⇌ NADP + ADP + H+  (cytosol)
   Genes: A7318_RS11145

3. L-aspartate:oxygen oxidoreductase, EC 1.4.3.16
   O2 + L-Aspartate → H2O2 + H+ + Iminoaspartate  (cytosol)
   Genes: A7318_RS06430

4. glycerone phosphate:iminosuccinate alkyltransferase (cyclizing), EC 2.5.1.72
   Glycerone-phosphate + Iminoaspartate → 2 H2O + Phosphate + Quinolinate  (cytosol)
   Genes: A7318_RS22770

5. Nicotinate-nucleotide:pyrophosphate phosphoribosyltransferase (carboxylating), EC 2.4.2.19
   H+ + PRPP + Quinolinate → CO2 + PPi + Nicotinate ribonucleotide  (cytosol)
   Genes: A7318_RS03360

6. Nicotinate D-ribonucleotide phosphohydrolase, EC 3.1.3.5
   H2O + Nicotinate ribonucleotide → Phosphate + Nicotinate D-ribonucleoside  (cytosol)
   Genes: A7318_RS07570

7. Nicotinate D-ribonucleoside:orthophosphate ribosyltransferase, EC 2.4.2.1
   Phosphate + Nicotinate D-ribonucleoside ⇌ H+ + Niacin + Ribose 1-phosphate  (cytosol)
   Genes: A7318_RS25865

8. Nicotinate D-ribonucleotide:diphosphate phosphoribosyltransferase, EC 2.4.2.11
   PPi + Nicotinate ribonucleotide ⇌ PRPP + Niacin  (cytosol)
   Genes: A7318_RS02305

9. N-Ribosylnicotinamide:orthophosphate ribosyltransferase, EC 2.4.2.1
   Phosphate + N-Ribosylnicotinamide ⇌ H+ + Nicotinamide + Ribose 1-phosphate  (cytosol)
   Genes: A7318_RS25865

10. Nicotinamide amidohydrolase, EC 3.5.1.19, 3.5.1.4
   H2O + Nicotinamide → NH3 + Niacin  (cytosol)
   Genes: A7318_RS10310

11. ATP:nicotinamide-nucleotide adenylyltransferase, EC 2.7.7.1, 2.7.7.18
   ATP + Nicotinate ribonucleotide ⇌ PPi + Deamido-NAD  (cytosol)
   Genes: A7318_RS24170

12. deamido-NAD+:ammonia ligase (AMP-forming), EC 6.3.1.5, 6.3.5.1
   ATP + NH3 + Deamido-NAD → NAD + PPi + AMP + 2 H+  (cytosol)
   Genes: A7318_RS02310

13. Nicotinamide ribonucleotide phosphohydrolase, EC 3.1.3.5
   H2O + Nicotinamide ribonucleotide → Phosphate + N-Ribosylnicotinamide  (cytosol)
   Genes: A7318_RS07570

14. ATP:N-ribosylnicotinamide 5'-phosphotransferase, EC 2.7.1.22
   ATP + N-Ribosylnicotinamide ⇌ ADP + H+ + Nicotinamide ribonucleotide  (cytosol)
   Genes: A7318_RS11790

Subsystem: Nicotinate and nicotinamide metabolism